Organism: Candidatus Nanopelagicus abundans. Proteins placed by automatic annotation (unreviewed entries).

Member: thymidylate synthase (FAD) (EC 2.1.1.148). Genes: thyX (B1sIIB91_04005, A0A249L503)
  dUMP + (6R)-5,10-methylene-5,6,7,8-tetrahydrofolate + NADPH + H(+) = dTMP + (6S)-5,6,7,8-tetrahydrofolate + NADP(+) [RHEA:29043]

Pathway: dTTP biosynthesis (pyrimidine metabolism) in Candidatus Nanopelagicus abundans.
